Regulon: Seita.5G027000 targets
Species: Setaria italica
Database: PlantRegMap
Method: promoter scan with the factor's binding motif, no further support

Genes with the motif in their promoter (247):
Seita.1G004200, Seita.1G007100, Seita.1G009200, Seita.1G033300, Seita.1G044000, Seita.1G054000, Seita.1G069500, Seita.1G074000, Seita.1G078800, Seita.1G085100, Seita.1G085300, Seita.1G086200, Seita.1G108500, Seita.1G113000, Seita.1G117000, Seita.1G124000, Seita.1G127000, Seita.1G127700, Seita.1G134100, Seita.1G138300, Seita.1G153700, Seita.1G191800, Seita.1G192600, Seita.1G200500, Seita.1G239900,
Seita.1G271800, Seita.1G289500, Seita.1G314600, Seita.1G321200, Seita.1G331800, Seita.1G335900, Seita.1G352700, Seita.1G358900, Seita.1G371200, Seita.1G374900, Seita.2G015600, Seita.2G019200, Seita.2G023200, Seita.2G028400, Seita.2G041500, Seita.2G068200, Seita.2G084000, Seita.2G087800, Seita.2G099400, Seita.2G101300, Seita.2G152600, Seita.2G188900, Seita.2G192100, Seita.2G193600, Seita.2G211200,
Seita.2G240600, Seita.2G245200, Seita.2G256500, Seita.2G262300, Seita.2G300700, Seita.2G303400, Seita.2G304300, Seita.2G305800, Seita.2G326700, Seita.2G326800, Seita.2G363300, Seita.2G369100, Seita.2G387000, Seita.2G391600, Seita.2G396600, Seita.2G405900, Seita.3G060000, Seita.3G086800, Seita.3G088800, Seita.3G108600, Seita.3G111800, Seita.3G122200, Seita.3G128100, Seita.3G150100, Seita.3G155500,
Seita.3G195800, Seita.3G197500, Seita.3G225300, Seita.3G233900, Seita.3G288800, Seita.3G300400, Seita.3G302500, Seita.3G315300, Seita.3G339600, Seita.3G339700, Seita.3G357500, Seita.3G369000, Seita.3G370200, Seita.3G378100, Seita.3G378200, Seita.3G384000, Seita.3G387300, Seita.3G401200, Seita.3G404100, Seita.3G405400, Seita.4G005300, Seita.4G020200, Seita.4G031800, Seita.4G055800, Seita.4G061800,
Seita.4G069000, Seita.4G087300, Seita.4G089300, Seita.4G097700, Seita.4G101700, Seita.4G118400, Seita.4G125900, Seita.4G129000, Seita.4G139800, Seita.4G147900, Seita.4G148000, Seita.4G162600, Seita.4G200800, Seita.4G218100, Seita.4G218400, Seita.4G226900, Seita.4G227100, Seita.4G258500, Seita.4G265200, Seita.4G266500, Seita.4G278100, Seita.5G015100, Seita.5G032200, Seita.5G035700, Seita.5G042500,
Seita.5G045500, Seita.5G050700, Seita.5G100500, Seita.5G111500, Seita.5G112600, Seita.5G113700, Seita.5G123200, Seita.5G126600, Seita.5G135800, Seita.5G143900, Seita.5G144600, Seita.5G152500, Seita.5G163600, Seita.5G166400, Seita.5G219600, Seita.5G247700, Seita.5G262600, Seita.5G266800, Seita.5G270400, Seita.5G276500, Seita.5G286200, Seita.5G346300, Seita.5G377700, Seita.5G408600, Seita.5G414100,
Seita.5G437400, Seita.5G438000, Seita.5G458800, Seita.6G001700, Seita.6G001800, Seita.6G010500, Seita.6G035400, Seita.6G041500, Seita.6G042400, Seita.6G132800, Seita.6G141600, Seita.6G143000, Seita.6G185900, Seita.6G209500, Seita.6G232200, Seita.7G021000, Seita.7G032700, Seita.7G051200, Seita.7G052200, Seita.7G060400, Seita.7G061400, Seita.7G090500, Seita.7G091800, Seita.7G108800, Seita.7G116900,
Seita.7G118400, Seita.7G156400, Seita.7G193800, Seita.7G214200, Seita.7G248400, Seita.7G260700, Seita.7G268600, Seita.7G293100, Seita.8G038100, Seita.8G073300, Seita.8G077400, Seita.8G098200, Seita.8G125700, Seita.8G137100, Seita.8G142200, Seita.8G149500, Seita.8G150000, Seita.8G179000, Seita.8G180300, Seita.8G185800, Seita.8G185900, Seita.8G212600, Seita.8G217300, Seita.8G229400, Seita.9G020200,
Seita.9G024300, Seita.9G041900, Seita.9G045800, Seita.9G058400, Seita.9G058500, Seita.9G064500, Seita.9G071600, Seita.9G074100, Seita.9G101400, Seita.9G118500, Seita.9G119800, Seita.9G125300, Seita.9G133900, Seita.9G143900, Seita.9G146300, Seita.9G156900, Seita.9G162000, Seita.9G186000, Seita.9G201700, Seita.9G215200, Seita.9G222100, Seita.9G234800, Seita.9G255800, Seita.9G304200, Seita.9G310800,
Seita.9G314800, Seita.9G342600, Seita.9G348300, Seita.9G350700, Seita.9G351200, Seita.9G356000, Seita.9G367000, Seita.9G404500, Seita.9G408400, Seita.9G423800, Seita.9G438900, Seita.9G459900, Seita.9G506400, Seita.9G507100, Seita.9G526900, Seita.9G529000, Seita.9G547800, Seita.9G552900, Seita.9G561300, Seita.9G574000, Seita.J022600, Seita.J023100
